Chorismate biosynthesis in Desulfacinum hydrothermale DSM 13146

Class: Metabolic intermediate biosynthesis. Proteins placed by automatic annotation (unreviewed entries).

Sub-pathway: chorismate from D-erythrose 4-phosphate and phosphoenolpyruvate
Step 3 of 7: 3-dehydroquinate dehydratase (EC 4.2.1.10). Genes: aroQ (SAMN02746041_02382, A0A1W1XP21)
  3-dehydroquinate = 3-dehydroshikimate + H2O [RHEA:21096]
Step 4 of 7: shikimate dehydrogenase (NADP(+)) (EC 1.1.1.25). Genes: aroE (SAMN02746041_01546, A0A1W1XFN6)
  shikimate + NADP(+) = 3-dehydroshikimate + NADPH + H(+) [RHEA:17737]
Step 5 of 7: shikimate kinase (EC 2.7.1.71). Genes: aroK (SAMN02746041_00199, A0A1W1WZ11), aroK (SAMN02746041_02381, A0A1W1XNS2)
  shikimate + ATP = 3-phosphoshikimate + ADP + H(+) [RHEA:13121]
Step 6 of 7: 3-phosphoshikimate 1-carboxyvinyltransferase (EC 2.5.1.19). Genes: aroA (SAMN02746041_01545, A0A1W1XFR2)
  3-phosphoshikimate + phosphoenolpyruvate = 5-O-(1-carboxyvinyl)-3-phosphoshikimate + phosphate [RHEA:21256]
Step 7 of 7: chorismate synthase (EC 4.2.3.5). Genes: aroC (SAMN02746041_00794, A0A1W1X971)
  5-O-(1-carboxyvinyl)-3-phosphoshikimate = chorismate + phosphate [RHEA:21020]
